Organism: Volvox carteri
Source: VcarteriCyc enzyme list, placed on PMN pathways by enzyme name (computationally predicted pathway/genome database)

Steps:
1. lauroyl-CoA + H2O => H+ + laurate + coenzyme A (EC 3.1.2.2)
   no enzyme is linked to this step in the database
2. laurate + NADPH + dioxygen + H+ => 7-hydroxylaurate + NADP+ + H2O (EC 1.14.13.206)
   no enzyme is linked to this step in the database
3. coenzyme A + 7-hydroxylaurate + ATP => 7-hydroxylauroyl-CoA + diphosphate + AMP (EC 6.2.1.3)
   no enzyme is linked to this step in the database
4. 7-hydroxylauroyl-CoA + 3 malonyl-CoA + 2 H+ => 2-(8-hydroxy-2-oxotridecyl)-6-oxopyran-4-olate + 3 CO2 + 4 coenzyme A
   no enzyme is linked to this step in the database
5. 2-(8-hydroxy-2-oxotridecyl)-6-oxopyran-4-olate + NADPH + H+ => 2-(2,8-dihydroxytridecyl)-6-oxopyran-4-olate + NADP+ (EC 1.1.1)
   no enzyme is linked to this step in the database
6. 7-hydroxylauroyl-CoA + 2 NADPH + 2 H+ => dodecane-1,7-diol + coenzyme A + 2 NADP+ (EC 1.2.1.84)
   no enzyme is linked to this step in the database
   follows step 3
7. stearoyl-CoA + H2O => H+ + stearate + coenzyme A (EC 3.1.2.2)
   no enzyme is linked to this step in the database
8. stearate + dioxygen + a reduced [NADPH-hemoprotein reductase] => 18-hydroxystearate + an oxidized [NADPH-hemoprotein reductase] + H2O (EC 1.14.14.80)
   no enzyme is linked to this step in the database
9. 18-hydroxystearate + coenzyme A + ATP => 18-hydroxystearoyl-CoA + diphosphate + AMP (EC 6.2.1.3)
   no enzyme is linked to this step in the database
10. 18-hydroxystearoyl-CoA + 2 NADPH + 2 H+ => 1,18-octadecane-diol + coenzyme A + 2 NADP+ (EC 1.2.1.84)
   no enzyme is linked to this step in the database
11. oleoyl-CoA + H2O => H+ + oleate + coenzyme A (EC 3.1.2.2)
   no enzyme is linked to this step in the database
12. oleate + dioxygen + a reduced [NADPH-hemoprotein reductase] => 18-hydroxyoleate + an oxidized [NADPH-hemoprotein reductase] + H2O (EC 1.14.14.80)
   no enzyme is linked to this step in the database
13. 18-hydroxyoleate + coenzyme A + ATP => 18-hydroxyoleoyl-CoA + diphosphate + AMP (EC 6.2.1.3)
   no enzyme is linked to this step in the database
14. 18-hydroxyoleoyl-CoA + 2 NADPH + 2 H+ => (9Z)-octadec-9-ene-1,18-diol + coenzyme A + 2 NADP+ (EC 1.2.1.84)
   no enzyme is linked to this step in the database
15. palmitoyl-CoA + H2O => H+ + palmitate + coenzyme A (EC 3.1.2.2)
   enzyme: palmitoyl-CoA thioesterase, encoded by Vocar.0001s0736, Vocar.0008s0125, Vocar.0018s0115, Vocar.0018s0053
16. palmitate + dioxygen + a reduced [NADPH-hemoprotein reductase] => 16-hydroxypalmitate + an oxidized [NADPH-hemoprotein reductase] + H2O (EC 1.14.14.80)
   no enzyme is linked to this step in the database
17. 16-hydroxypalmitate + coenzyme A + ATP => 16-hydroxypalmitoyl-CoA + diphosphate + AMP (EC 6.2.1.3)
   no enzyme is linked to this step in the database
18. 16-hydroxypalmitoyl-CoA + 2 NADPH + 2 H+ => 1,16-hexadecane-diol + coenzyme A + 2 NADP+ (EC 1.2.1.84)
   no enzyme is linked to this step in the database

Genes (4): Vocar.0001s0736, Vocar.0008s0125, Vocar.0018s0115, Vocar.0018s0053

The pathway described above is: sporopollenin precursors biosynthesis

Identifier: PWY-6733
Synonyms: sporopollenin monomer biosynthesis
Pathway class: Metabolic Clusters; Plant Cell Structures
Evidence in the reference record: experimental
References: PMID 21193572

Summary (from the reference record of this pathway):
Sporopollenin is a complex polymer that constitutes the outer (exine) layer of spores and pollen wall. The sporopollenin polymer confers on the exine physical strength, chemical inertness and elasticity. The chemical composition of sporopollenin remains poorly characterized due to its extreme resistance to chemical and biological degradations. However limited data indicates the presence of aliphatic polyhydroxy compounds and phenolic hydroxyl groups [PMID 14713155]. Several genes and their encoded enzymes involved in sporopollenin biosynthesis have been identified in the recent years [PMID 21193572, 19700560, 21193570, 17496121, 19218397]. The genetic and biochemical data further suggest that sporopollenin components include hydroxylated fatty acids and their derived tetraketide α-pyrones. The sporopollenin components are presumably coupled with ester and ether linkages. Nonetheless, the exact chemical nature of the sporopollenin polymer and its components still remains to be elucidated. For example, although in vitro enzyme characterization supports the presence of tetraketide α-pyrones but their occurrence in Arabidopsis has not been reported. CYP704B1, CYP703A2, ACOS5, PKSA, PKSB, TKPR1 and TKPR2 are tightly co-expressed.
